# cell > division;protein > folding;protein > degradation > ubiquitin > proteasom

Organism: Chlamydomonas reinhardtii
Source: MapMan bin assignment (MapMan 3, JGI v5.5)

Genes assigned to this bin (2):
- CHLRE_06g258200v5 (uncharacterized protein)
- CHLRE_02g117200v5 (uncharacterized protein)

Parent bin: cell > division;protein > folding;protein > degradation > ubiquitin
